Quorum sensing - Paenibacillus larvae
KEGG pathway plv02024
Organism: Paenibacillus larvae (Prokaryotes > Bacteria > Bacilli > Paenibacillus)
The steps and any description are KEGG's general ones. This genome's genes are matched to them by orthology.
Class: Cellular Processes > Cellular community - prokaryotes

Quorum sensing (QS) is a regulatory system that allows bacteria to share information about cell density and adjust gene expression accordingly. All QS bacteria produce and release chemical signal molecules called autoinducers (AIs) that increase in concentration as a function of cell density. The most commonly studied AIs belong to one of the following three categories: acylated homoserine lactones, also referred to as AI-1, used by Gram-negative bacteria; peptide signals, used by Gram-positive bacteria; and AI-2, used by both Gram-negative and Gram-positive bacteria. QS can be divided into at least 4 steps: production of AIs by the bacterial cell; release of AIs, either actively or passively, into the surrounding environment; recognition of AIs by specific receptors; and leading to changes in gene regulation once they exceed a threshold concentration. The processes controlled by QS include virulence, competence, conjugation, antibiotic production, motility, sporulation, and biofilm formation.

[Interactions and regulation (reference wiring, genes placed by orthology)]
* spo0F activates spo0A by phosphorylation.

[Genes]
* hfq (ERIC2_c26200): RNA-binding protein Hfq [K03666]
* trpE (ERIC2_c13710): anthranilate synthase component 1 [K01657; EC 4.1.3.27]
* ERIC2_c03810: amino acid antiporter [K20265]
* ERIC2_c03870: putative transporter [K20265]
* lcfA (ERIC2_c15420): long-chain-fatty-acid--CoA ligase LcfA [K01897; EC 6.2.1.3]
* ERIC2_c14880: hypothetical protein [K10914]
* ribD (ERIC2_c13020): riboflavin biosynthesis protein RibD [K11752; EC 3.5.4.26, 1.1.1.193]
* ERIC2_c32470: hypothetical protein [K07800]
* ERIC2_c32480: hypothetical protein [K07813]
* dppE (ERIC2_c24830): dipeptide-binding protein DppE [K15580]
* oppB2 (ERIC2_c24820): oligopeptide transport system permease protein OppB [K15581]
* oppC2 (ERIC2_c24810): oligopeptide transport system permease protein OppC [K15582]
* oppD2 (ERIC2_c24800): oligopeptide transport ATP-binding protein OppD [K15583]
* oppF2 (ERIC2_c24790): oligopeptide transport ATP-binding protein OppF [K10823]
* oppA (ERIC2_c20410): oligopeptide-binding protein OppA [K02035]
* oppB1 (ERIC2_c20390): oligopeptide transport system permease protein OppB [K02033]
* oppC1 (ERIC2_c20400): oligopeptide transport system permease protein OppC [K02034]
* oppD1 (ERIC2_c20370): oligopeptide transport ATP-binding protein OppD [K02031]
* appD (ERIC2_c23990): oligopeptide transport ATP-binding protein AppD [K02031]
* oppF1 (ERIC2_c20380): oligopeptide transport ATP-binding protein OppF [K02032]
* lacD (ERIC2_c01800): tagatose 1,6-diphosphate aldolase [K01635; EC 4.1.2.40]
* yidC (ERIC2_c41270): membrane protein insertase YidC [K03217]
* ERIC2_c34440: isoprenyl transferase-like protein [K02251]
* ERIC2_c34460: ATPase/histidine kinase/DNA gyrase B/HSP90 domain protein [K07680; EC 2.7.13.3]
* secE (ERIC2_c38651): preprotein translocase, SecE subunit [K03073]
* ERIC2_c02650: hypothetical protein [K03075]
* secY (ERIC2_c38300): protein translocase subunit SecY [K03076]
* ERIC2_c27980: preprotein translocase subunit YajC-like protein [K03210]
* secA (ERIC2_c01190): protein translocase subunit SecA [K03070; EC 7.4.2.8]
* ftsY (ERIC2_c22010): cell division protein, FtsY-like protein [K03110]
* ffh (ERIC2_c21990): signal recognition particle protein Ffh [K03106; EC 3.6.5.4]
* degU (ERIC2_c00910): transcriptional regulatory protein DegU [K07692]
* spo0F (ERIC2_c39000): sporulation initiation phosphotransferase F [K02490]
* spo0A (ERIC2_c32740): stage 0 sporulation protein [K07699]
* ERIC2_c31290: putative lantibiotic biosynthesis protein [K20483; EC 3.13.2.4]
* ERIC2_c31300: putative lantibiotic biosynthesis protein [K20484; EC 3.13.2.4]
* ERIC2_c09000: intracellular serine protease [K20486; EC 3.4.21.-]
* ERIC2_c00670: thermophilic serine proteinase [K14645; EC 3.4.21.-]

[Compounds on the reference map, across all species]
Oxygen; Orthophosphate; Sulfate; Succinate semialdehyde; 4-Aminobutanoate; L-Noradrenaline; L-Adrenaline; L-Fucose; N-Butyryl-L-homoserine lactone; N-(3-Oxooctanoyl)homoserine lactone; N-Heptanoylhomoserine lactone; N-(3-Hydroxy-7-cis-tetradecenoyl)homoserine lactone; 2-Heptyl-3-hydroxy-quinolone; AI-2; 3',5'-Cyclic diGMP; CAI-1; N-Acyl-L-homoserine lactone; cis-11-Methyl-2-dodecenoic acid; 2-Heptyl-4(1H)-quinolone; N-(4-Coumaroyl)-L-homoserine lactone; (4S)-4-Hydroxy-5-phosphooxypentane-2,3-dione; N-(3-Hydroxybutanoyl)-L-homoserine lactone; N-Hexanoyl-L-homoserine lactone; N-(3-Oxohexanoyl)-L-homoserine lactone; N-Octanoyl-L-homoserine lactone; N-3-Hydroxyoctanoyl-L-homoserine lactone; N-3-Oxo-dodecanoyl-L-homoserine lactone; cis-2-Dodecenoic acid; AIP-1; CSP; CSP; Blp; SHP2; SHP3; cCF10; iCF10; cAD1; iAD1; ComX pheromone; PhrA pentapeptide; PhrC pentapeptide; PhrE pentapeptide; PhrF pentapeptide; PhrG pentapeptide; PhrH pentapeptide; PhrK pentapeptide; NprX peptide; PapR peptide; AIP-2; AIP-3; AIP-4; AgrD peptide; AgrD1 peptide; GBAP; R-THMF

[Related pathways]
* Flagellar assembly
